Alpha-ribazole biosynthesis in Burkholderia gladioli BSR3

Class: Nucleoside biosynthesis. Proteins placed by automatic annotation (unreviewed entries).

Sub-pathway: alpha-ribazole from 5,6-dimethylbenzimidazole
Step 1 of 2: nicotinate-nucleotide--dimethylbenzimidazole phosphoribosyltransferase (EC 2.4.2.21). Genes: cobT (bgla_1g31450, F2LGA2)
  5,6-dimethylbenzimidazole + nicotinate beta-D-ribonucleotide = alpha-ribazole 5'-phosphate + nicotinate + H(+) [RHEA:11196]
